KBase model GCF_000814825.1: Cysteine and methionine metabolism
Organism: Berryella intestinalis
14 reactions and 11 genes.
The model file names no subsystems; reactions are grouped by the subsystem or pathway that their identifiers have in BiGG, VMH, KEGG or MetaCyc, so a group may be only a fragment of its pathway.

reaction | equation | compartment | EC | gene rule | PMID
rxn00423_c0: acetyl-CoA:L-serine O-acetyltransferase | Acetyl-CoA + L-Serine → CoA + O-Acetyl-L-serine | cytosol | 2.3.1.30 | JI75_RS05115 | -
rxn00649_c0: O3-acetyl-L-serine:hydrogen-sulfide 2-amino-2-carboxyethyltransferase | H2S + O-Acetyl-L-serine → Acetate + L-Cysteine | cytosol | 2.5.1.47, 2.5.1.65 | JI75_RS03305 | -
rxn02302_c0: O-Acetyl-L-homoserine succinate-lyase (adding cysteine) | L-Cysteine + O-Acetyl-L-homoserine ⇌ Acetate + H+ + Cystathionine | cytosol | 2.5.1.48 | JI75_RS06465 | -
rxn00566_c0: L-Cysteine hydrogen-sulfide-lyase (deaminating; pyruvate-forming) | H2O + L-Cysteine → NH3 + Pyruvate + H+ + H2S | cytosol | 4.1.99.1, 4.4.1.1, 4.4.1.28 | JI75_RS06470 | -
rxn05957_c0: O4-succinyl-L-homoserine:hydrogen sulfide S-(3-amino-3-carboxypropyl)transferase | H2S + O-Succinyl-L-homoserine → Succinate + Homocysteine | cytosol | 2.5.1.-, 2.5.1.48 | JI75_RS00690 | -
rxn03052_c0: 5-Methyltetrahydropteroyltri-L-glutamate:L-homocysteine S-methyltransferase | Homocysteine + 5-Methyltetrahydropteroyltri-L-glutamate ⇌ L-Methionine + Tetrahydropteroyltri-L-glutamate | cytosol | 2.1.1.14 | JI75_RS08355 | -
rxn00126_c0: ATP:L-methionine S-adenosyltransferase | H2O + ATP + L-Methionine → Phosphate + PPi + S-Adenosyl-L-methionine + H+ | cytosol | 2.5.1.6 | JI75_RS06550 | -
rxn00693_c0: 5-Methyltetrahydrofolate:L-homocysteine S-methyltransferase | Homocysteine + 5-Methyltetrahydrofolate ⇌ L-Methionine + Tetrahydrofolate | cytosol | 2.1.1.13 | JI75_RS06535 or JI75_RS06530 | -
rxn00952_c0: O-acetyl-L-homoserine:hydrogen sulfide S-(3-amino-3-carboxypropyl)transferase | H2S + O-Acetyl-L-homoserine → Acetate + Homocysteine | cytosol | 2.5.1.49, 4.2.99.10 | JI75_RS00690 | -
rxn01021_c0: Methylthioadenosine methylthioribohydrolase | H2O + 5-Methylthioadenosine ⇌ Adenine + 5-Methylthio-D-ribose | cytosol | 3.2.2.16, 3.2.2.9 | JI75_RS05095 | -
rxn00143_c0: S-Adenosyl-L-homocysteine homocysteinylribohydrolase | H2O + S-Adenosyl-homocysteine ⇌ Adenine + S-Ribosylhomocysteine | cytosol | 3.2.2.9 | JI75_RS05095 | -
rxn06078_c0: O-acetyl-L-homoserine acetate-lyase (L-homocysteine forming) | H2S2O3 + O-Acetyl-L-homoserine + trdrd → Acetate + H+ + Sulfite + Homocysteine + trdox | cytosol | - | JI75_RS00690 | -
rxn01304_c0: Succinyl-CoA:L-homoserine O-succinyltransferase | Succinyl-CoA + L-Homoserine → CoA + O-Succinyl-L-homoserine | cytosol | 2.3.1.46 | JI75_RS00495 | -
rxn00740_c0: O-Succinyl-L-homoserine succinate-lyase (deaminating; 2-oxobutanoate-forming) | H2O + O-Succinyl-L-homoserine → NH3 + Succinate + H+ + 2-Oxobutyrate | cytosol | 2.5.1.48, 4.3.1.- | JI75_RS06465 | -

Genes: JI75_RS05115, JI75_RS05095, JI75_RS03305, JI75_RS00690, JI75_RS08355, JI75_RS06470, JI75_RS06550, JI75_RS06465, JI75_RS06535, JI75_RS06530, JI75_RS00495